Galactose metabolism - Carettochelys insculpta (pitted-shelled turtle)
KEGG pathway ciz00052
Organism: Carettochelys insculpta (pitted-shelled turtle) (Eukaryotes > Animals > Reptiles > Testudines)
Derived from the reference map by orthology, which does not show that the pathway is active here.
Only part of this genome's gene assignments is listed here.
Class: Metabolism > Carbohydrate metabolism

## Galactose degradation, Leloir pathway, galactose => alpha-D-glucose-1P (module M00632, complete in this genome)
Step 1: D-Galactose <=> alpha-D-Galactose (R10619, EC 5.1.3.3). Catalysed by aldose 1-epimerase: GALM (142010773).
Step 2: alpha-D-Galactose => alpha-D-Galactose 1-phosphate. ATP + alpha-D-Galactose <=> ADP + alpha-D-Galactose 1-phosphate (R01092, EC 2.7.1.6). Catalysed by galactokinase: GALK1 (142023370).
Step 3: alpha-D-Galactose 1-phosphate + UDP-glucose <=> UDP-alpha-D-galactose + D-Glucose 1-phosphate. UDP-glucose + alpha-D-Galactose 1-phosphate <=> D-Glucose 1-phosphate + UDP-alpha-D-galactose (R00955, EC 2.7.7.12). Catalysed by UDPglucose--hexose-1-phosphate uridylyltransferase: GALT (142013888).
Step 4: UDP-alpha-D-galactose <=> UDP-glucose. UDP-glucose <=> UDP-alpha-D-galactose (R00291, EC 5.1.3.2). Catalysed by UDP-glucose 4-epimerase: GALE (142001280).

## Further reactions
* D-Galactose <=> Galactitol. D-Galactose + NADH + H+ <=> Galactitol + NAD+ (R01093, EC 1.1.1.21). Catalysed by aldehyde reductase: 142007199, 142007200, 142019008.
* D-Tagatose 6-phosphate <=> D-Tagatose 1,6-bisphosphate. D-Tagatose 6-phosphate + ATP <=> D-Tagatose 1,6-bisphosphate + ADP (R03236, EC 2.7.1.11). Catalysed by 6-phosphofructokinase 1: PFKM (142002944), PFKP (142008099), PFKL (142018613).
* D-Tagatose 6-phosphate <=> D-Tagatose 1,6-bisphosphate. CTP + D-Tagatose 6-phosphate <=> CDP + D-Tagatose 1,6-bisphosphate (R03237, EC 2.7.1.11). Catalysed by 6-phosphofructokinase 1: PFKM, PFKP, PFKL.
* D-Tagatose 6-phosphate <=> D-Tagatose 1,6-bisphosphate. UTP + D-Tagatose 6-phosphate <=> UDP + D-Tagatose 1,6-bisphosphate (R03238, EC 2.7.1.11). Catalysed by 6-phosphofructokinase 1: PFKM, PFKP, PFKL.
* D-Tagatose 6-phosphate <=> D-Tagatose 1,6-bisphosphate. ITP + D-Tagatose 6-phosphate <=> IDP + D-Tagatose 1,6-bisphosphate (R03239, EC 2.7.1.11). Catalysed by 6-phosphofructokinase 1: PFKM, PFKP, PFKL.
* D-Galactose <=> Galactitol. D-Galactose + NADPH + H+ <=> Galactitol + NADP+ (R01095, EC 1.1.1.21). Catalysed by aldehyde reductase: 142007199, 142007200, 142019008.
* UDP-alpha-D-galactose => Lactose. UDP-alpha-D-galactose + D-Glucose <=> UDP + Lactose (R00503, EC 2.4.1.22). Catalysed by beta-1,4-galactosyltransferase 1: B4GALT1 (142013300); beta-1,4-galactosyltransferase 2: B4GALT2 (142017826).
* Lactose => alpha-D-Glucose + D-Galactose. Lactose + H2O <=> alpha-D-Glucose + D-Galactose (R01678, EC 3.2.1.108, 3.2.1.23). Catalysed by lactase-phlorizin hydrolase: LCT (142016771); beta-galactosidase: GLB1 (142009732).
* alpha-D-Glucose <=> alpha-D-Glucose 6-phosphate. ATP + alpha-D-Glucose <=> ADP + alpha-D-Glucose 6-phosphate (R01786, EC 2.7.1.1, 2.7.1.2). Catalysed by hexokinase: HK2 (142004347), HK1 (142016088), 142016089, 142021236; glucokinase: GCK (142004275).
* alpha-D-Glucose 6-phosphate <=> alpha-D-Glucose. alpha-D-Glucose 6-phosphate + H2O <=> alpha-D-Glucose + Orthophosphate (R01788, EC 3.1.3.9). Catalysed by glucose-6-phosphatase: 142002530, 142002816, 142002817, G6PC2 (142016621), G6PC3 (142024913).
* alpha-D-Galactosyl-(1->3)-1D-myo-inositol <=> D-Galactose + myo-Inositol. alpha-D-Galactosyl-(1->3)-1D-myo-inositol + H2O <=> myo-Inositol + D-Galactose (R01194, EC 3.2.1.22). Catalysed by alpha-galactosidase: GLA (142020022).
* Raffinose => Sucrose. Raffinose + H2O <=> D-Galactose + Sucrose (R01103, EC 3.2.1.22). Catalysed by alpha-galactosidase: GLA.
* Sucrose => D-Glucose + D-Fructose. Sucrose + H2O <=> D-Fructose + D-Glucose (R00801, EC 3.2.1.20). Catalysed by alpha-glucosidase: 142019416; lysosomal alpha-glucosidase: 142021517, GAA (142023537); neutral alpha-glucosidase C: GANC (142014469).
* Melibiose => D-Galactose + D-Glucose. Melibiose + H2O <=> D-Galactose + D-Glucose (R01101, EC 3.2.1.22). Catalysed by alpha-galactosidase: GLA.
* Stachyose => D-Galactose + Raffinose. Stachyose + H2O <=> Raffinose + D-Galactose (R03634, EC 3.2.1.22). Catalysed by alpha-galactosidase: GLA.
* D-Gal alpha 1->6D-Gal alpha 1->6D-Glucose => Melibiose + D-Galactose. D-Gal alpha 1->6D-Gal alpha 1->6D-Glucose + H2O <=> D-Galactose + Melibiose (R05549, EC 3.2.1.22). Catalysed by alpha-galactosidase: GLA.
* D-Glucose 1-phosphate <=> UDP-glucose. UTP + D-Glucose 1-phosphate <=> Diphosphate + UDP-glucose (R00289, EC 2.7.7.9). Catalysed by UTP--glucose-1-phosphate uridylyltransferase: UGP2 (142010864).
* D-Glucose 1-phosphate <=> alpha-D-Glucose 6-phosphate (R00959, EC 5.4.2.2). Catalysed by phosphoglucomutase: PGM1 (142017523); phosphoglucomutase / phosphopentomutase: PGM2 (142012435).
* 3-beta-D-Galactosyl-sn-glycerol <=> Glycerol + D-Galactose. 3-beta-D-Galactosyl-sn-glycerol + H2O <=> D-Galactose + Glycerol (R01104, EC 3.2.1.22). Catalysed by alpha-galactosidase: GLA.
* Epimelibiose <=> D-Mannose + D-Galactose. Epimelibiose + H2O <=> D-Mannose + D-Galactose (R01329, EC 3.2.1.22). Catalysed by alpha-galactosidase: GLA.
* Melibiitol <=> D-Sorbitol + D-Galactose. Melibiitol + H2O <=> D-Sorbitol + D-Galactose (R02926, EC 3.2.1.22). Catalysed by alpha-galactosidase: GLA.

## Modules complete in this genome
* Galactose degradation, Leloir pathway, galactose => alpha-D-glucose-1P (M00632)
* UDP-Gal biosynthesis, Gal => UDP-Gal (M00554)
